Selenocompound metabolism - Trypanosoma brucei brucei
KEGG pathway tbr00450
Organism: Trypanosoma brucei brucei (Eukaryotes > Protists > Euglenozoa > Kinetoplasts)
The steps and any description are KEGG's general ones. This genome's genes are matched to them by orthology.
Class: Metabolism > Metabolism of other amino acids

Reactions
- Hydrogen selenide => Selenophosphoric acid. ATP + Hydrogen selenide + H2O <=> AMP + Selenophosphoric acid + Orthophosphate (R03595, EC 2.7.9.3). Catalysed by selenide, water dikinase: Tb10.6k15.0990.
- O-Phosphoseryl-tRNA(Sec) + Selenophosphoric acid => L-Selenocysteinyl-tRNA(Sec). O-Phosphoseryl-tRNA(Sec) + Selenophosphoric acid + H2O <=> L-Selenocysteinyl-tRNA(Sec) + 2 Orthophosphate (R08224, EC 2.9.1.2). Catalysed by O-phospho-L-seryl-tRNASec:L-selenocysteinyl-tRNA synthase: Tb11.01.4640.
- Se-Methyl-L-selenocysteine => Methaneselenol. Se-Methyl-L-selenocysteine + H2O <=> Pyruvate + Ammonia + Methaneselenol (R09366, EC 4.4.1.13). Catalysed by kynurenine---oxoglutarate transaminase / cysteine-S-conjugate beta-lyase / glutamine---phenylpyruvate transaminase: Tb10.389.1810.
- Se-Methyl-L-selenocysteine => Methylselenopyruvate. Se-Methyl-L-selenocysteine + 4-Methylthio-2-oxobutanoic acid <=> Methylselenopyruvate + L-Methionine (R09373, EC 2.6.1.-). Catalysed by kynurenine---oxoglutarate transaminase / cysteine-S-conjugate beta-lyase / glutamine---phenylpyruvate transaminase: Tb10.389.1810.
- L-Selenocystathionine => Selenohomocysteine. L-Selenocystathionine + H2O <=> Selenohomocysteine + Ammonia + Pyruvate (R04941, EC 4.4.1.13). Catalysed by kynurenine---oxoglutarate transaminase / cysteine-S-conjugate beta-lyase / glutamine---phenylpyruvate transaminase: Tb10.389.1810.
- Selenohomocysteine => L-Selenomethionine. Selenohomocysteine + 5-Methyltetrahydropteroyltri-L-glutamate <=> L-Selenomethionine + Tetrahydropteroyltri-L-glutamate (R09365, EC 2.1.1.14). Catalysed by 5-methyltetrahydropteroyltriglutamate--homocysteine methyltransferase: Tb927.8.2610.
- L-Selenomethionine => Selenomethionyl-tRNA(Met). ATP + L-Selenomethionine + tRNA(Met) <=> AMP + Diphosphate + Selenomethionyl-tRNA(Met) (R04773, EC 6.1.1.10). Catalysed by methionyl-tRNA synthetase: Tb10.70.6470.

Compounds on the reference map, across all species
Protein; L-Alanine; Hydrogen selenide; Dimethyl selenide; Selenophosphoric acid; L-Selenomethionine; Selenomethionyl-tRNA(Met); Selenite; Adenylyl selenate; L-Selenocysteine; Se-Methyl-L-selenocysteine; Se-Methylselenomethionine; gamma-Glutamyl-Se-methylselenocysteine; Selenate; Selenohomocysteine; L-Selenocystathionine; Methaneselenol; L-Seryl-tRNA(Sec); L-Selenocysteinyl-tRNA(Sec); O-Phosphoseryl-tRNA(Sec); Selenodiglutathione; Glutathioselenol; Trimethylselenonium; 1-Methylseleno-N-acetyl-D-galactosamine; Methylselenic acid; Methylselenopyruvate; Methylselenocysteine Se-oxide
